L-rhamnose degradation in Saccharibacillus brassicae

Class: Carbohydrate degradation. Proteins placed by automatic annotation (unreviewed entries).

Sub-pathway: glycerone phosphate from L-rhamnose
Step 1 of 3: L-rhamnose isomerase (EC 5.3.1.14). Genes: rhaA (FFV09_21365, A0A4Y6V4H6)
  L-rhamnopyranose = L-rhamnulose [RHEA:23160]
Step 3 of 3: rhamnulose-1-phosphate aldolase (EC 4.1.2.19). Genes: rhaD (FFV09_21370, A0A4Y6V3L4)
  L-rhamnulose 1-phosphate = (S)-lactaldehyde + dihydroxyacetone phosphate [RHEA:19689]
